Phosphatidylethanolamine biosynthesis in Stagnimonas aquatica

Class: Phospholipid metabolism. Proteins placed by automatic annotation (unreviewed entries).

Sub-pathway: phosphatidylethanolamine from CDP-diacylglycerol
Step 2 of 2: phosphatidylserine decarboxylase (EC 4.1.1.65). Genes: psd (ED208_16870, A0A3N0UYK5)
  a 1,2-diacyl-sn-glycero-3-phospho-L-serine + H(+) = a 1,2-diacyl-sn-glycero-3-phosphoethanolamine + CO2 [RHEA:20828]
